phaeogem Pleurocladia lacustris, a genome-scale metabolic model of Pleurocladia lacustris: subsystems with one or two reactions (part 1 of 12)

1. 3''-deamino-3''-oxonicotianamine reductase
   3''-deamino-3''-oxonicotianamine + NAD(P)H + H+ -> 2'-deoxymugineate + NAD(P)+  (cytosol)
   Genes: P_lacustris_contig81_14690_1
2. ATP:L-methione S-adenosyltransferase
   ATP + L-methionine + H2O -> S-adenosyl-L-methionine + phosphate + diphosphate  (cytosol)
   Genes: P_lacustris_contig80_14597_1
Subsystem: 2'-deoxymugineic acid phytosiderophore biosynthesis

1. (S)-Malate:NADP+ oxidoreductase(oxaloacetate-decarboxylating)
   (S)-malate + NAD+ -> NADH + pyruvate + CO2  (cytosol)
   Genes: (P_lacustris_contig84_14941_1) or (P_lacustris_contig348_9236_1) or (P_lacustris_contig569_12140_1) or (P_lacustris_contig255_7675_1)
Subsystem: L-malate degradation II

1. (S)-Malate:NADP+ oxidoreductase(oxaloacetate-decarboxylating)
   (S)-malate + NAD+ -> NADH + pyruvate + CO2  (cytosol)
   Genes: (P_lacustris_contig84_14941_1) or (P_lacustris_contig348_9236_1) or (P_lacustris_contig569_12140_1) or (P_lacustris_contig255_7675_1)
Subsystem: L-carnitine degradation III

1. sn-Glycerol-3-phosphate:NAD+ 2-oxidoreductase
   glycerone phosphate + NADH + H+ -> NAD+ + sn-glycerol 3-phosphate  (cytosol)
   Genes: (P_lacustris_contig1890_5222_1) or (P_lacustris_contig1272_1975_1) or (P_lacustris_contig205_5966_1) or (P_lacustris_contig356_9380_1) or (P_lacustris_contig870_15205_1) or (P_lacustris_contig1272_1975_1 and P_lacustris_contig1890_5222_1) or (P_lacustris_contig266_7965_1) or (P_lacustris_contig1425_2967_1)
2. glycerol-3-phosphate dehydrogenase (quinone)
   an electron-transfer quinone + sn-glycerol 3-phosphate -> an electron-transfer quinol + glycerone phosphate  (cytosol)
   Genes: (P_lacustris_contig870_15205_1) or (P_lacustris_contig39_9842_1) or (P_lacustris_contig266_7965_1) or (P_lacustris_contig840_14945_1)
Subsystem: glycerol-3-phosphate shuttle

1. D-Arabinono-1,4-lactone:oxygen oxidoreductase
   D-arabinono-1,4-lactone + dioxygen -> dehydro-D-arabinono-1,4-lactone + hydrogen peroxide  (cytosol)
   Genes: (P_lacustris_contig453_10723_1) or (P_lacustris_contig448_10637_1)
Subsystem: dehydro-D-arabinono-1,4-lactone biosynthesis

1. 4-Trimethylammoniobutanoate,2-oxoglutarate:oxygen oxidoreductase
   γ-butyrobetaine + 2-oxoglutarate + dioxygen -> L-carnitine + succinate + CO2  (cytosol)
   Genes: (P_lacustris_contig18_4853_1) or (P_lacustris_contig624_12781_1)
Subsystem: gamma-butyrobetaine degradation

1. 4-Trimethylammoniobutanoate,2-oxoglutarate:oxygen oxidoreductase
   γ-butyrobetaine + 2-oxoglutarate + dioxygen -> L-carnitine + succinate + CO2  (cytosol)
   Genes: (P_lacustris_contig18_4853_1) or (P_lacustris_contig624_12781_1)
2. N6,N6,N6-Trimethyl-L-lysine,2-oxoglutarate:oxygen oxidoreductase
   N6,N6,N6-trimethyl-L-lysine + 2-oxoglutarate + dioxygen -> CO2 + 3-hydroxy-N6,N6,N6-trimethyl-L-lysine + succinate  (cytosol)
   Genes: (P_lacustris_contig18_4853_1) or (P_lacustris_contig319_8815_1) or (P_lacustris_contig624_12781_1)
Subsystem: L-carnitine biosynthesis

1. Acyl-CoA desaturase
   stearoyl-CoA + 2 a ferrocytochrome b5 + dioxygen + 2 H+ -> oleoyl-CoA + 2 a ferricytochrome b5 + 2 H2O  (cytosol)
   Genes: (P_lacustris_contig827_14810_1) or (P_lacustris_contig316_8780_1) or (P_lacustris_contig133_2348_1) or (P_lacustris_contig1425_2966_1)
Subsystem: oleate biosynthesis II (animals and fungi)

1. Fatty acid 6-desaturase
   linoleoyl-CoA + dioxygen + 2 a ferrocytochrome b5 + 2 H+ -> γ-linolenoyl-CoA + 2 H2O + 2 a ferricytochrome b5  (cytosol)
   Genes: P_lacustris_contig561_12062_1
Subsystem: gamma-linolenate biosynthesis II (animals)

1. n-tetradecanoyl-CoA, NADH:O2 oxidoreductase [11-(Z) desaturating]
   2 H+ + myristoyl-CoA + 2 a ferrocytochrome b5 + dioxygen -> (11Z)-tetradecenoyl-CoA + 2 a ferricytochrome b5 + 2 H2O  (cytosol)
   Genes: P_lacustris_contig561_12062_1
2. palmitoyl-CoA Z11-desaturase
   palmitoyl-CoA + 2 a ferrocytochrome b5 + dioxygen + 2 H+ -> (11Z)-hexadecenoyl-CoA + 2 a ferricytochrome b5 + 2 H2O  (cytosol)
   Genes: P_lacustris_contig561_12062_1
Subsystem: Spodoptera littoralis pheromone biosynthesis

1. crepenynate synthase
   2 H+ + a [glycerolipid]-linoleate + dioxygen + 2 a ferrocytochrome b5 -> a [glycerolipid]-crepenynate + 2 a ferricytochrome b5 + 2 H2O  (cytosol)
   Genes: P_lacustris_contig133_2348_1
Subsystem: crepenynate biosynthesis

1. 2-methyl-3-oxopropanoate:NAD+ 3-oxidoreductase (CoA-propanoylating)
   methylmalonate semialdehyde + CoA + NAD+ + H2O -> propanoyl-CoA + hydrogencarbonate + NADH + H+  (cytosol)
   Genes: (P_lacustris_contig120_1527_1) or (P_lacustris_contig151_3428_1) or (P_lacustris_contig214_6301_1)
Subsystem: 2,4-dinitrotoluene degradation

1. 15,16-dihydrobiliverdin:ferredoxin oxidoreductase
   (Z,Z)-biliverdin-IX α + 2 a reduced ferredoxin [iron-sulfur] cluster + 2 H+ -> 15,16-dihydrobiliverdin + 2 an oxidized ferredoxin [iron-sulfur] cluster  (cytosol)
   Genes: (P_lacustris_contig979_16099_1) or (P_lacustris_contig1307_2219_1)
2. (3Z)-phycoerythrobilin:ferredoxin oxidoreductase
   15,16-dihydrobiliverdin + 2 a reduced ferredoxin [iron-sulfur] cluster + 2 H+ -> (3Z)-phycoerythrobilin + 2 an oxidized ferredoxin [iron-sulfur] cluster  (cytosol)
   Genes: P_lacustris_contig538_11800_1
Subsystem: phycoerythrobilin biosynthesis I

1. 15,16-dihydrobiliverdin:ferredoxin oxidoreductase
   (Z,Z)-biliverdin-IX α + 2 a reduced ferredoxin [iron-sulfur] cluster + 2 H+ -> 15,16-dihydrobiliverdin + 2 an oxidized ferredoxin [iron-sulfur] cluster  (cytosol)
   Genes: (P_lacustris_contig979_16099_1) or (P_lacustris_contig1307_2219_1)
2. (3Z)-phycoerythrobilin:ferredoxin oxidoreductase
   15,16-dihydrobiliverdin + 2 a reduced ferredoxin [iron-sulfur] cluster + 2 H+ -> (3Z)-phycoerythrobilin + 2 an oxidized ferredoxin [iron-sulfur] cluster  (cytosol)
   Genes: P_lacustris_contig538_11800_1
Subsystem: phycourobilin biosynthesis

1. (3Z)-phytochromobilin:ferredoxin oxidoreductase
   (Z,Z)-biliverdin-IX α + 2 a reduced ferredoxin [iron-sulfur] cluster + 2 H+ -> (3Z)-phytochromobilin + 2 an oxidized ferredoxin [iron-sulfur] cluster  (cytosol)
   Genes: P_lacustris_contig538_11800_1
Subsystem: phytochromobilin biosynthesis

1. N2-(D-1-carboxyethyl)-L-arginine:NADP+ oxidoreductase
   L-arginine + pyruvate + NADH + H+ -> D-octopine + NAD+ + H2O  (cytosol)
   Genes: P_lacustris_contig284_8266_1
Subsystem: pyruvate fermentation to opines

1. 1.8.4.8-RXN
   3'-phosphoadenylyl-sulfate + a reduced thioredoxin -> adenosine 3',5'-bisphosphate + sulfite + an oxidized thioredoxin + 2 H+  (cytosol)
   Genes: P_lacustris_contig1281_2040_1
2. hydrogen-sulfide:NADP+ oxidoreductase
   sulfite + 3 NADPH + 5 H+ -> hydrogen sulfide + 3 NADP+ + 3 H2O  (cytosol)
   Genes: (P_lacustris_contig581_12294_1) or (P_lacustris_contig1215_1617_1)
Subsystem: assimilatory sulfate reduction I

1. rxn02280
   2 monodehydroascorbate radical -> L-ascorbate + dehydroascorbate + 2 H+  (cytosol)
2. Glutathione:dehydroascorbate oxidoreductase
   dehydroascorbate + 2 glutathione -> L-ascorbate + glutathione disulfide  (cytosol)
   Genes: (P_lacustris_contig113_1053_1) or (P_lacustris_contig138_2676_1) or (P_lacustris_contig55_11921_1) or (P_lacustris_contig322_8898_1)
Subsystem: ascorbate glutathione cycle

1. 1,3-beta-D-glucan synthase
   UDP-α-D-glucose + a 1,3-β-D-glucan -> a 1,3-β-D-glucan + UDP  (cytosol)
   Genes: (P_lacustris_contig1151_1174_1) or (P_lacustris_contig568_12127_1) or (P_lacustris_contig381_9734_1) or (P_lacustris_contig485_11131_1) or (P_lacustris_contig36_9431_1) or (P_lacustris_contig36_9431_1 and P_lacustris_contig381_9737_1 and P_lacustris_contig280_8207_1)
Subsystem: 1,3-beta-D-glucan biosynthesis

1. ATP:D-fructose-1-phosphate 6-phosphotransferase
   ATP + β-D-fructofuranose 1-phosphate -> H+ + ADP + β-D-fructofuranose 1,6-bisphosphate  (cytosol)
   Genes: P_lacustris_contig37_9567_1
Subsystem: fructose degradation

1. RXN-15635
   5,10-methylene-tetrahydromethanopterin + 3-methyl-2-oxobutanoate + H2O -> 2-dehydropantoate + tetrahydromethanopterin  (cytosol)
   Genes: (P_lacustris_contig1184_1398_1) or (P_lacustris_contig513_11518_1) or (P_lacustris_contig1184_1399_1) or (P_lacustris_contig1184_1399_1 and P_lacustris_contig1184_1398_1)
2. (R)-Pantoate:NADP+ 2-oxidoreductase
   2-dehydropantoate + NADPH + H+ -> NADP+ + (R)-pantoate  (cytosol)
   Genes: (P_lacustris_contig579_12243_1) or (P_lacustris_contig24_7188_1) or (P_lacustris_contig14_2781_1) or (P_lacustris_contig579_12242_1)
Subsystem: phosphopantothenate biosynthesis III (archaebacteria)

1. 3-Carboxy-3-hydroxy-4-methylpentanoate 3-methyl-2-oxobutanoate-lyase
   acetyl-CoA + 3-methyl-2-oxobutanoate + H2O -> (2S)-2-isopropylmalate + CoA + H+  (cytosol)
   Genes: (P_lacustris_contig794_14516_1) or (P_lacustris_contig794_14517_1) or (P_lacustris_contig295_8451_1) or (P_lacustris_contig794_14516_1 and P_lacustris_contig794_14517_1) or (P_lacustris_contig245_7375_1)
2. 2-Oxo-4-methyl-3-carboxypentanoate decarboxylation
   H+ + (2S)-2-isopropyl-3-oxosuccinate -> 4-methyl-2-oxopentanoate + CO2  (cytosol)
Subsystem: 3-methylbutanol biosynthesis (engineered)

1. 2-methylcitrate synthase
   propanoyl-CoA + H2O + oxaloacetate <-> (2S,3S)-2-methylcitrate + CoA + H+  (cytosol)
   Genes: P_lacustris_contig372_9600_1
2. methylisocitrate lyase
   (2R,3S)-2-methylisocitrate <-> succinate + pyruvate  (cytosol)
   Genes: (P_lacustris_contig389_9824_1) or (P_lacustris_contig9_15472_1) or (P_lacustris_contig609_12624_1)
Subsystem: 2-methylcitrate cycle II

1. 2-methylcitrate synthase
   propanoyl-CoA + H2O + oxaloacetate <-> (2S,3S)-2-methylcitrate + CoA + H+  (cytosol)
   Genes: P_lacustris_contig372_9600_1
2. methylisocitrate lyase
   (2R,3S)-2-methylisocitrate <-> succinate + pyruvate  (cytosol)
   Genes: (P_lacustris_contig389_9824_1) or (P_lacustris_contig9_15472_1) or (P_lacustris_contig609_12624_1)
Subsystem: 2-methylcitrate cycle I

1. ethylnitronate:oxygen 2-oxidoreductase (nitrite-forming)
   aci-nitroethane + dioxygen + FMNH2 -> acetaldehyde + nitrite + H2O + FMN + 2 H+  (cytosol)
   Genes: P_lacustris_contig1662_4225_1
2. ammonium-hydroxide:NADP+ oxidoreductase
   nitrite + 3 NAD(P)H + 5 H+ -> ammonium + 3 NAD(P)+ + 2 H2O  (cytosol)
   Genes: (P_lacustris_contig767_14269_1) or (P_lacustris_contig233_6976_1) or (P_lacustris_contig32_8830_1) or (P_lacustris_contig1154_1188_1 and P_lacustris_contig1154_1189_1) or (P_lacustris_contig1154_1190_1) or (P_lacustris_contig1085_709_1)
Subsystem: alkylnitronates degradation

1. 2-Octaprenyl-6-methoxy-benzoquinol methylase
   S-adenosyl-L-methionine + 2-methoxy-6-all trans-octaprenyl-1,4-benzoquinol -> H+ + S-adenosyl-L-homocysteine + 6-methoxy-3-methyl-2-all-trans-octaprenyl-1,4-benzoquinol  (cytosol)
   Genes: P_lacustris_contig186_5112_1
2. Hydroxybenzoate octaprenyltransferase
   all-trans-octaprenyl diphosphate + 4-Hydroxybenzoate -> 4-hydroxy-3-octaprenylbenzoate + diphosphate  (cytosol)
   Genes: (P_lacustris_contig399_9956_1) or (P_lacustris_contig1178_1340_1)
Subsystem: ubiquinol-8 biosynthesis (eukaryotic)

1. 2-Octaprenyl-6-methoxy-benzoquinol methylase
   S-adenosyl-L-methionine + 2-methoxy-6-all trans-octaprenyl-1,4-benzoquinol -> H+ + S-adenosyl-L-homocysteine + 6-methoxy-3-methyl-2-all-trans-octaprenyl-1,4-benzoquinol  (cytosol)
   Genes: P_lacustris_contig186_5112_1
2. Hydroxybenzoate octaprenyltransferase
   all-trans-octaprenyl diphosphate + 4-Hydroxybenzoate -> 4-hydroxy-3-octaprenylbenzoate + diphosphate  (cytosol)
   Genes: (P_lacustris_contig399_9956_1) or (P_lacustris_contig1178_1340_1)
Subsystem: ubiquinol-8 biosynthesis (prokaryotic)

1. phosphoethanolamine N-methyltransferase
   S-adenosyl-L-methionine + O-phosphoethanolamine -> H+ + S-adenosyl-L-homocysteine + N-methylethanolamine phosphate  (cytosol)
   Genes: P_lacustris_contig1039_394_1
2. phosphoethanolamine N-methyltransferase
   S-adenosyl-L-methionine + N-methylethanolamine phosphate -> H+ + N-dimethylethanolamine phosphate + S-adenosyl-L-homocysteine  (cytosol)
   Genes: P_lacustris_contig1039_394_1
Subsystem: phosphatidylcholine biosynthesis IV

1. phosphoethanolamine N-methyltransferase
   S-adenosyl-L-methionine + O-phosphoethanolamine -> H+ + S-adenosyl-L-homocysteine + N-methylethanolamine phosphate  (cytosol)
   Genes: P_lacustris_contig1039_394_1
Subsystem: phosphatidylcholine biosynthesis III

1. [methionine synthase] reductase
   2 S-adenosyl-L-methionine + 2 cob(II)alamin-[methionine synthase] + NADPH -> NADP+ + H+ + 2 methylcob(III)alamin-[methionine synthase] + 2 S-adenosyl-L-homocysteine  (cytosol)
   Genes: P_lacustris_contig493_11227_1
2. RXN-19334
   2 cob(II)alamin-[corrinoid adenosyltranferase] + a [reduced flavoprotein] -> 2 H+ + 2 cob(I)alamin-[corrinoid adenosyltranferase] + an [oxidized flavoprotein]  (cytosol)
Subsystem: cobalamin salvage (eukaryotic)

1. LMTase
   S-adenosyl-L-methionine + a phosphatidylethanolamine -> a phosphatidyl-N-methylethanolamine + S-adenosyl-L-homocysteine + H+  (cytosol)
   Genes: P_lacustris_contig1305_2208_1
Subsystem: phosphatidylcholine biosynthesis V

1. Trimethylaminoacetate:L-homosysteine S-methyltransferase
   L-homocysteine + glycine betaine -> L-methionine + N,N-dimethylglycine  (cytosol)
   Genes: P_lacustris_contig357_9390_1
2. 5,10-Methylenetetrahydrofolate:glycine hydroxymethyltransferase
   L-serine + a tetrahydrofolate <-> a 5,10-methylenetetrahydrofolate + H2O + glycine  (cytosol)
   Genes: (P_lacustris_contig472_10975_1) or (P_lacustris_contig328_8966_1) or (P_lacustris_contig827_14811_1) or (P_lacustris_contig472_10975_1 and P_lacustris_contig827_14811_1)
Subsystem: glycine betaine degradation II (mammalian)

1. S-adenosyl-L-methionine:mRNA (nucleoside-2'-O-)-methyltransferase
   S-adenosyl-L-methionine + a 5'-(N7-methyl 5'-triphosphoguanosine)-(ribonucleotide)-[mRNA] -> a 5'-(N7-methyl 5'-triphosphoguanosine)-(2'-O-methyl-ribonucleotide)-[mRNA] + S-adenosyl-L-homocysteine + H+  (cytosol)
   Genes: P_lacustris_contig827_14812_1
Subsystem: mRNA capping II

1. 2.1.1.79-RXN
   S-adenosyl-L-methionine + a [phospholipid] cis-olefinic fatty acid -> a [phospholipid] fatty acid containing cyclopropane + S-adenosyl-L-homocysteine + H+  (cytosol)
   Genes: (P_lacustris_contig804_14636_1) or (P_lacustris_contig2202_6542_1)
Subsystem: cyclopropane fatty acid (CFA) biosynthesis

1. BIS
   benzoyl-CoA + 3 malonyl-CoA + 3 H+ -> 3,5-dihydroxybiphenyl + 4 CoA + 4 CO2  (cytosol)
   Genes: (P_lacustris_contig38_9719_1) or (P_lacustris_contig927_15696_1) or (P_lacustris_contig515_11531_1) or (P_lacustris_contig515_11531_1 and P_lacustris_contig38_9719_1) or (P_lacustris_contig927_15696_1 and P_lacustris_contig515_11531_1 and P_lacustris_contig38_9719_1)
Subsystem: aucuparin biosynthesis

1. 1-acyl-sn-glycero-3-phosphocholine acyltransferase
   an acyl-CoA + a 2-lysophosphatidylcholine <-> a phosphatidylcholine + CoA  (cytosol)
   Genes: (P_lacustris_contig140_2818_1) or (P_lacustris_contig2420_7284_1) or (P_lacustris_contig210_6146_1)
Subsystem: phosphatidylcholine biosynthesis VII

1. Palmitate:CoA ligase (AMP-forming)
   a long-chain fatty acid + CoA + ATP -> a long-chain fatty acyl-CoA + diphosphate + AMP  (cytosol)
   Genes: (P_lacustris_contig146_3150_1) or (P_lacustris_contig133_2345_1) or (P_lacustris_contig665_13248_1) or (P_lacustris_contig1268_1938_1) or (P_lacustris_contig1037_384_1) or (P_lacustris_contig1220_1655_1) or (P_lacustris_contig153_3540_1) or (P_lacustris_contig1156_1197_1) or (P_lacustris_contig731_13944_1) or (P_lacustris_contig1220_1656_1)
2. acyl-CoA:long-chain-alcohol O-acyltransferase
   a long-chain fatty acyl-CoA + a long-chain fatty alcohol -> CoA + a long-chain alcohol--long-chain acyl wax ester  (cytosol)
   Genes: (P_lacustris_contig226_6736_1) or (P_lacustris_contig549_11911_1) or (P_lacustris_contig662_13222_1)
Subsystem: wax esters biosynthesis II

1. acyl-CoA:long-chain-alcohol O-acyltransferase
   a long-chain fatty acyl-CoA + a long-chain fatty alcohol -> CoA + a long-chain alcohol--long-chain acyl wax ester  (cytosol)
   Genes: (P_lacustris_contig226_6736_1) or (P_lacustris_contig549_11911_1) or (P_lacustris_contig662_13222_1)
Subsystem: wax esters biosynthesis I

1. gamma-glutamylcysteine dipeptidyl transpeptidase
   a phytochelatin + glutathione -> a phytochelatin + glycine  (cytosol)
   Genes: P_lacustris_contig18_4844_1
Subsystem: phytochelatins biosynthesis

1. dolichyl-phosphate-mannose-protein mannosyltransferase
   a dolichyl β-D-mannosyl phosphate + a [protein]-(L-serine/L-threonine) -> a dolichyl phosphate + a 3-O-(α-D-mannosyl)-(Ser/Thr)-[protein] + H+  (cytosol)
   Genes: (P_lacustris_contig51_11460_1) or (P_lacustris_contig362_9476_1) or (P_lacustris_contig120_1524_1)
2. GDP-Man:DolP mannosyltransferase
   GDP-α-D-mannose + a dolichyl phosphate -> a dolichyl β-D-mannosyl phosphate + GDP  (cytosol)
   Genes: (P_lacustris_contig51_11460_1) or (P_lacustris_contig120_1524_1) or (P_lacustris_contig174_4592_1)
Subsystem: protein O-mannosylation II (mammals, core M1 and core M2)

1. dolichyl-phosphate-mannose-protein mannosyltransferase
   a dolichyl β-D-mannosyl phosphate + a [protein]-(L-serine/L-threonine) -> a dolichyl phosphate + a 3-O-(α-D-mannosyl)-(Ser/Thr)-[protein] + H+  (cytosol)
   Genes: (P_lacustris_contig51_11460_1) or (P_lacustris_contig362_9476_1) or (P_lacustris_contig120_1524_1)
2. GDP-Man:DolP mannosyltransferase
   GDP-α-D-mannose + a dolichyl phosphate -> a dolichyl β-D-mannosyl phosphate + GDP  (cytosol)
   Genes: (P_lacustris_contig51_11460_1) or (P_lacustris_contig120_1524_1) or (P_lacustris_contig174_4592_1)
Subsystem: protein O-mannosylation I (yeast)

1. UDP-galactose:glycoprotein-N-acetyl-D-galactosamine 3-beta-D-galactosyltransferase
   UDP-α-D-galactose + a Tn antigen -> core 1 + UDP + H+  (cytosol)
   Genes: (P_lacustris_contig315_8760_1) or (P_lacustris_contig1676_4288_1) or (P_lacustris_contig1676_4288_1 and P_lacustris_contig733_13960_1) or (P_lacustris_contig505_11396_1)
2. CMP-N-acetylneuraminate:beta-D-galactoside alpha-(2->3)-N-acetylneuraminyl-transferase
   CMP-N-acetyl-β-neuraminate + core 1 -> a sialyl-T-antigen + CMP + H+  (cytosol)
   Genes: P_lacustris_contig585_12332_1
Subsystem: mucin core 1 and core 2 O-glycosylation

1. UDP-galactose:4-beta-D-galactosyl-O-beta-D-xylosylprotein 3-beta-D-galactosyltransferase
   UDP-α-D-galactose + a 3-O-[β-D-galactosyl-(1→4)-β-D-xylosyl]-L-seryl-[protein] -> a 3-O-[β-D-galactosyl-(1→3)-β-D-galactosyl-(1→4)-β-D-xylosyl]-L-seryl-[protein] + UDP + H+  (cytosol)
   Genes: (P_lacustris_contig187_5148_1) or (P_lacustris_contig267_7976_1) or (P_lacustris_contig1245_1783_1) or (P_lacustris_contig615_12681_1) or (P_lacustris_contig195_5485_1) or (P_lacustris_contig2169_6378_1 and P_lacustris_contig2239_6641_1)
2. UDP-D-xylose:core protein beta-D-xylosyltransferase
   UDP-α-D-xylose + a [protein]-L-serine -> a 3-O-(β-D-xylosyl)-L-seryl-[protein] + UDP + H+  (cytosol)
   Genes: (P_lacustris_contig824_14793_1) or (P_lacustris_contig1822_4956_1) or (P_lacustris_contig1397_2758_1) or (P_lacustris_contig164_4094_1) or (P_lacustris_contig1466_3186_1) or (P_lacustris_contig585_12331_1) or (P_lacustris_contig585_12331_1 and P_lacustris_contig1466_3186_1 and P_lacustris_contig1397_2758_1 and P_lacustris_contig164_4094_1) or (P_lacustris_contig1466_3186_1 and P_lacustris_contig1397_2758_1 and P_lacustris_contig164_4094_1) or (P_lacustris_contig596_12451_1) or (P_lacustris_contig654_13138_1) or (P_lacustris_contig2_5718_1 and P_lacustris_contig148_3267_1) or (P_lacustris_contig338_9095_1)
Subsystem: glycosaminoglycan-protein linkage region biosynthesis

1. alpha-1,6-mannosyltransferase
   GDP-α-D-mannose + Man8(GlcNAc)2-[protein] (isomer 8A1,2,3B1,3) -> Man9GlcNAc2-[protein] (isomer 9A1,2,3,4B1,3) + GDP + H+  (cytosol)
   Genes: (P_lacustris_contig559_12019_1) or (P_lacustris_contig5_11315_1) or (P_lacustris_contig956_15932_1)
Subsystem: protein N-glycosylation processing of mannoproteins (cis-Golgi, yeast)

1. alpha-1,6-mannosyltransferase
   GDP-α-D-mannose + Man8(GlcNAc)2-[protein] (isomer 8A1,2,3B1,3) -> Man9GlcNAc2-[protein] (isomer 9A1,2,3,4B1,3) + GDP + H+  (cytosol)
   Genes: (P_lacustris_contig559_12019_1) or (P_lacustris_contig5_11315_1) or (P_lacustris_contig956_15932_1)
Subsystem: protein N-glycosylation processing of proteins targeted for retention in cellular organelles (cis-Golgi, yeast)

1. UDP-D-galacturonate:1,4-alpha-poly-D-galacturonate
   a homogalacturonan + UDP-α-D-galacturonate -> a homogalacturonan + UDP  (cytosol)
   Genes: P_lacustris_contig2263_6748_1
Subsystem: homogalacturonan biosynthesis

1. 1,2-diacylglycerol 3-beta-galactosyltransferase
   UDP-α-D-galactose + a 1,2-diacyl-sn-glycerol -> a 1,2-diacyl-3-O-(β-D-galactopyranosyl)-sn-glycerol + UDP + H+  (cytosol)
   Genes: (P_lacustris_contig715_13776_1) or (P_lacustris_contig81_14678_1) or (P_lacustris_contig188_5168_1) or (P_lacustris_contig715_13776_1 and P_lacustris_contig458_10768_1) or (P_lacustris_contig458_10768_1)
2. DGD1
   UDP-α-D-galactose + a 1,2-diacyl-3-O-(β-D-galactopyranosyl)-sn-glycerol -> H+ + an α,β-digalactosyldiacylglycerol + UDP  (cytosol)
   Genes: (P_lacustris_contig522_11621_1) or (P_lacustris_contig633_12891_1) or (P_lacustris_contig202_5847_1) or (P_lacustris_contig522_11622_1)
Subsystem: galactolipid biosynthesis I

1. 1-alpha-D-Galactosyl-myo-inositol:sucrose
   galactinol + sucrose -> myo-inositol + raffinose  (cytosol)
   Genes: (P_lacustris_contig336_9068_1) or (P_lacustris_contig809_14670_1) or (P_lacustris_contig336_9068_1 and P_lacustris_contig809_14670_1)
Subsystem: lychnose and isolychnose biosynthesis

1. 1-alpha-D-Galactosyl-myo-inositol:sucrose
   galactinol + sucrose -> myo-inositol + raffinose  (cytosol)
   Genes: (P_lacustris_contig336_9068_1) or (P_lacustris_contig809_14670_1) or (P_lacustris_contig336_9068_1 and P_lacustris_contig809_14670_1)
Subsystem: stellariose and mediose biosynthesis

1. 1-alpha-D-Galactosyl-myo-inositol:sucrose
   galactinol + sucrose -> myo-inositol + raffinose  (cytosol)
   Genes: (P_lacustris_contig336_9068_1) or (P_lacustris_contig809_14670_1) or (P_lacustris_contig336_9068_1 and P_lacustris_contig809_14670_1)
Subsystem: stachyose biosynthesis

1. Geranylgeranyl-diphosphate:geranylgeranyl-diphosphate
   2 geranylgeranyl diphosphate -> prephytoene diphosphate + diphosphate  (cytosol)
   Genes: P_lacustris_contig350_9304_1
Subsystem: neurosporene biosynthesis

1. Geranylgeranyl-diphosphate:geranylgeranyl-diphosphate
   2 geranylgeranyl diphosphate -> prephytoene diphosphate + diphosphate  (cytosol)
   Genes: P_lacustris_contig350_9304_1
Subsystem: lycopadiene biosynthesis

1. solanesyl-diphosphate:4-hydroxybenzoate nonaprenyltransferase
   all-trans-nonaprenyl diphosphate + 4-Hydroxybenzoate -> 4-hydroxy-3-nonaprenylbenzoate + diphosphate  (cytosol)
   Genes: (P_lacustris_contig399_9956_1) or (P_lacustris_contig1178_1340_1)
2. RXN-2762
   S-adenosyl-L-methionine + 2-methyl-6-all-trans-nonaprenyl-1,4-benzoquinol -> plastoquinol-9 + S-adenosyl-L-homocysteine + H+  (cytosol)
   Genes: (P_lacustris_contig490_11205_1) or (P_lacustris_contig10_87_1)
Subsystem: plastoquinol-9 biosynthesis II

1. (S)-2,3-di-O-geranylgeranylglyceryl phosphate synthase
   3-(O-geranylgeranyl)-sn-glycerol 1-phosphate + geranylgeranyl diphosphate -> 2,3-bis-O-(geranylgeranyl)-sn-glycerol 1-phosphate + diphosphate  (cytosol)
   Genes: P_lacustris_contig1034_375_1
Subsystem: CDP-archaeol biosynthesis

1. phosphonoacetaldehyde transaminase
   pyruvate + (2-aminoethyl)phosphonate <-> L-alanine + phosphonoacetaldehyde  (cytosol)
   Genes: P_lacustris_contig588_12360_1
Subsystem: 2-aminoethylphosphonate degradation II

1. phosphonoacetaldehyde transaminase
   pyruvate + (2-aminoethyl)phosphonate <-> L-alanine + phosphonoacetaldehyde  (cytosol)
   Genes: P_lacustris_contig588_12360_1
Subsystem: 2-aminoethylphosphonate degradation I

1. phosphonoacetaldehyde transaminase
   pyruvate + (2-aminoethyl)phosphonate <-> L-alanine + phosphonoacetaldehyde  (cytosol)
   Genes: P_lacustris_contig588_12360_1
Subsystem: 2-aminoethylphosphonate biosynthesis

1. L-Phenylalanine(L-histidine):pyruvate aminotransferase
   L-phenylalanine + pyruvate <-> 3-phenyl-2-oxopropanoate + L-alanine  (cytosol)
   Genes: P_lacustris_contig134_2388_1
Subsystem: L-homophenylalanine biosynthesis

1. tRNA 2'-phosphotransferase
   a 2'-phospho-[ligated tRNA] + NAD+ -> a spliced tRNA + ADP ribose 1'',2''-cyclic phosphate + nicotinamide  (cytosol)
   Genes: (P_lacustris_contig321_8886_1) or (P_lacustris_contig70_13615_1) or (P_lacustris_contig1009_172_1) or (P_lacustris_contig521_11617_1) or (P_lacustris_contig317_8797_1)
2. splicing endonuclease
   a polycistronic tRNA precursor -> a 5'-half-tRNA molecule with a 2',3'-cyclic phosphate end + a 3'-half-tRNA molecule with a 5'-OH end + a tRNA intron with a 2',3'-cyclic phosphate and a 5'-hydroxyl terminus  (cytosol)
   Genes: (P_lacustris_contig53_11696_1) or (P_lacustris_contig889_15352_1)
Subsystem: tRNA splicing I

1. nicotinamide-nucleotide adenylyltransferase
   H+ + β-nicotinamide D-ribonucleotide + ATP -> NAD+ + diphosphate  (cytosol)
   Genes: (P_lacustris_contig284_8271_1) or (P_lacustris_contig215_6331_1) or (P_lacustris_contig2245_6662_1) or (P_lacustris_contig1599_3856_1)
Subsystem: NAD biosynthesis III (from nicotinamide)

1. nicotinamide-nucleotide adenylyltransferase
   H+ + β-nicotinamide D-ribonucleotide + ATP -> NAD+ + diphosphate  (cytosol)
   Genes: (P_lacustris_contig284_8271_1) or (P_lacustris_contig215_6331_1) or (P_lacustris_contig2245_6662_1) or (P_lacustris_contig1599_3856_1)
Subsystem: NAD salvage pathway IV (from nicotinamide riboside)

1. ATP:choline phosphotransferase
   choline + ATP -> H+ + phosphocholine + ADP  (cytosol)
   Genes: (P_lacustris_contig985_16153_1) or (P_lacustris_contig521_11620_1) or (P_lacustris_contig809_14671_1) or (P_lacustris_contig153_3540_1) or (P_lacustris_contig344_9195_1) or (P_lacustris_contig1746_4630_1)
2. CTP:choline-phosphate cytidylyltransferase
   CTP + phosphocholine + H+ -> CDP-choline + diphosphate  (cytosol)
   Genes: (P_lacustris_contig159_3824_1) or (P_lacustris_contig1104_877_1) or (P_lacustris_contig441_10564_1)
Subsystem: cell-surface glycoconjugate-linked phosphocholine biosynthesis

1. ATP:6-deoxy-L-galactose 1-phosphotransferase
   L-fucopyranose + ATP -> β-L-fucose 1-phosphate + ADP + H+  (cytosol)
   Genes: P_lacustris_contig310_8698_1
2. GDP fucose pyrophosphorylase
   H+ + β-L-fucose 1-phosphate + GTP -> GDP-β-L-fucose + diphosphate  (cytosol)
   Genes: P_lacustris_contig310_8698_1
Subsystem: GDP-L-fucose biosynthesis II (from L-fucose)

1. CTP:D-ribitol-5-phosphate cytidylyltransferase
   CTP + D-ribitol 5-phosphate + H+ -> CDP-ribitol + diphosphate  (cytosol)
   Genes: P_lacustris_contig168_4300_1
2. UDP-N-acetylglucosamine 2-epimerase
   UDP-N-acetyl-α-D-glucosamine <-> UDP-N-acetyl-α-D-mannosamine  (cytosol)
   Genes: P_lacustris_contig34_9125_1
Subsystem: poly(ribitol phosphate) wall teichoic acid biosynthesis II (S. aureus)

1. CTP:D-ribitol-5-phosphate cytidylyltransferase
   CTP + D-ribitol 5-phosphate + H+ -> CDP-ribitol + diphosphate  (cytosol)
   Genes: P_lacustris_contig168_4300_1
2. UDP-N-acetylglucosamine 2-epimerase
   UDP-N-acetyl-α-D-glucosamine <-> UDP-N-acetyl-α-D-mannosamine  (cytosol)
   Genes: P_lacustris_contig34_9125_1
Subsystem: poly(ribitol phosphate) wall teichoic acid biosynthesis I (B. subtilis)

1. CTP:D-ribitol-5-phosphate cytidylyltransferase
   CTP + D-ribitol 5-phosphate + H+ -> CDP-ribitol + diphosphate  (cytosol)
   Genes: P_lacustris_contig168_4300_1
Subsystem: alpha-dystroglycan glycosylation

1. 2.7.8.11-RXN
   a CDP-diacylglycerol + myo-inositol -> a 1-phosphatidyl-1D-myo-inositol + CMP + H+  (cytosol)
   Genes: P_lacustris_contig861_15107_1
Subsystem: phosphatidylinositol biosynthesis II (eukaryotes)

1. ATP:selenide, water phosphotransferase
   H2O + selenide + ATP -> selenophosphate + phosphate + AMP  (cytosol)
   Genes: (P_lacustris_contig165_4145_1) or (P_lacustris_contig876_15243_1)
2. RXN0-2161
   a tRNAsec + ATP + L-serine -> an L-seryl-[tRNAsec] + diphosphate + AMP  (cytosol)
   Genes: (P_lacustris_contig576_12216_1) or (P_lacustris_contig370_9585_1) or (P_lacustris_contig1810_4925_1) or (P_lacustris_contig193_5396_1) or (P_lacustris_contig1834_4998_1) or (P_lacustris_contig1278_2006_1) or (P_lacustris_contig1888_5191_1)
Subsystem: L-selenocysteine biosynthesis I (bacteria)

1. 2,3-Dimethylmalate pyruvate-lyase
   (2R,3S)-2,3-dimethylmalate -> propanoate + pyruvate  (cytosol)
   Genes: P_lacustris_contig389_9824_1
2. 6-oxo-1,4,5,6-tetrahydronicotinate amidohydrolase
   6-oxo-1,4,5,6-tetrahydronicotinate + 2 H2O -> (S)-2-formylglutarate + ammonium  (cytosol)
   Genes: P_lacustris_contig1330_2357_1 and P_lacustris_contig475_11013_1
Subsystem: nicotinate degradation III

1. 3-Dehydroquinate hydro-lyase
   3-dehydroquinate <-> H2O + 3-dehydroshikimate  (cytosol)
   Genes: (P_lacustris_contig780_14401_1) or (P_lacustris_contig206_5989_1) or (P_lacustris_contig2610_7854_1)
Subsystem: gallate biosynthesis

1. Quinate:NAD+ 5-oxidoreductase
   L-quinate + NAD(P)+ -> 3-dehydroquinate + NAD(P)H + H+  (cytosol)
   Genes: P_lacustris_contig206_5989_1
2. 3-Dehydroquinate hydro-lyase
   3-dehydroquinate <-> H2O + 3-dehydroshikimate  (cytosol)
   Genes: (P_lacustris_contig780_14401_1) or (P_lacustris_contig206_5989_1) or (P_lacustris_contig2610_7854_1)
Subsystem: quinate degradation II

1. 3-Dehydroquinate hydro-lyase
   3-dehydroquinate <-> H2O + 3-dehydroshikimate  (cytosol)
   Genes: (P_lacustris_contig780_14401_1) or (P_lacustris_contig206_5989_1) or (P_lacustris_contig2610_7854_1)
Subsystem: quinate degradation I

1. Phosphoenolpyruvate:D-erythrose-4-phosphate
   phosphoenolpyruvate + D-erythrose 4-phosphate + H2O <-> 3-deoxy-D-arabino-heptulosonate 7-phosphate + phosphate  (cytosol)
   Genes: (P_lacustris_contig248_7443_1) or (P_lacustris_contig248_7442_1) or (P_lacustris_contig291_8402_1)
2. 2-Dehydro-3-deoxy-D-arabino-heptonate 7-phosphate phosphate-lyase
   3-deoxy-D-arabino-heptulosonate 7-phosphate -> 3-dehydroquinate + phosphate  (cytosol)
   Genes: (P_lacustris_contig2610_7854_1) or (P_lacustris_contig206_5989_1) or (P_lacustris_contig216_6352_1 and P_lacustris_contig216_6353_1) or (P_lacustris_contig216_6352_1)
Subsystem: 3-dehydroquinate biosynthesis I

1. rxn03874
   (3R)-3-hydroxybutanoyl-CoA <-> crotonyl-CoA + H2O  (cytosol)
   Genes: P_lacustris_contig168_4300_1
2. Acetyl-CoA:acetyl-CoA C-acetyltransferase
   2 acetyl-CoA <-> acetoacetyl-CoA + CoA  (cytosol)
   Genes: (P_lacustris_contig1882_5181_1) or (P_lacustris_contig461_10835_1) or (P_lacustris_contig118_1358_1) or (P_lacustris_contig79_14474_1) or (P_lacustris_contig839_14925_1) or (P_lacustris_contig896_15425_1)
Subsystem: acetyl-CoA fermentation to butanoate

1. Acyl-[acyl-carrier-protein]:malonyl-[acyl-carrier-protein]
   an acetyl-[acp] + a malonyl-[acp] + H+ -> a soluble [acyl-carrier protein] + an acetoacetyl-[acp] + CO2  (cytosol)
   Genes: (P_lacustris_contig264_7907_1) or (P_lacustris_contig285_8285_1) or (P_lacustris_contig1183_1393_1) or (P_lacustris_contig264_7906_1 and P_lacustris_contig264_7907_1) or (P_lacustris_contig264_7906_1) or (P_lacustris_contig38_9719_1) or (P_lacustris_contig285_8286_1) or (P_lacustris_contig264_7906_1 and P_lacustris_contig264_7907_1 and P_lacustris_contig285_8285_1) or (P_lacustris_contig9_15473_1) or (P_lacustris_contig927_15696_1)
2. acetyl-CoA:[acyl-carrier-protein] S-acetyltransferase
   acetyl-CoA + a soluble [acyl-carrier protein] <-> CoA + an acetyl-[acp]  (cytosol)
   Genes: (P_lacustris_contig174_4591_1) or (P_lacustris_contig1485_3282_1) or (P_lacustris_contig35_9279_1) or (P_lacustris_contig895_15413_1)
Subsystem: superpathway of fatty acid biosynthesis initiation (E. coli)

1. 4-Carboxymethylbut-3-en-4-olide enol-lactonohydrolase
   H2O + (4,5-dihydro-5-oxofuran-2-yl)-acetate -> H+ + 3-oxoadipate  (cytosol)
   Genes: P_lacustris_contig515_11529_1
Subsystem: catechol degradation to beta-ketoadipate

1. 4-Carboxymethylbut-3-en-4-olide enol-lactonohydrolase
   H2O + (4,5-dihydro-5-oxofuran-2-yl)-acetate -> H+ + 3-oxoadipate  (cytosol)
   Genes: P_lacustris_contig515_11529_1
Subsystem: protocatechuate degradation II (ortho-cleavage pathway)

1. 4-hydroxy-3-methoxycinnamoyl-sugar hydrolase
   a feruloyl-polysaccharide + H2O -> ferulate + a polysaccharide + H+  (cytosol)
   Genes: P_lacustris_contig929_15705_1
2. 1,4-beta-xylan xylanohydrolase
   a (1→4)-β-D-xylan + H2O -> a (1->4)-β-D-xylan oligosaccharide  (cytosol)
   Genes: (P_lacustris_contig2522_7600_1 and P_lacustris_contig2522_7602_1 and P_lacustris_contig2522_7601_1) or (P_lacustris_contig2522_7600_1 and P_lacustris_contig2522_7602_1) or (P_lacustris_contig985_16151_1) or (P_lacustris_contig2522_7601_1) or (P_lacustris_contig1364_2577_1)
Subsystem: cellulose and hemicellulose degradation (cellulolosome)

1. splicing endonuclease
   a polycistronic tRNA precursor -> a 5'-half-tRNA molecule with a 2',3'-cyclic phosphate end + a 3'-half-tRNA molecule with a 5'-OH end + a tRNA intron with a 2',3'-cyclic phosphate and a 5'-hydroxyl terminus  (cytosol)
   Genes: (P_lacustris_contig53_11696_1) or (P_lacustris_contig889_15352_1)
Subsystem: tRNA splicing II

1. 3.1.3.46-RXN
   H2O + β-D-fructose 2,6-bisphosphate -> phosphate + β-D-fructofuranose 6-phosphate  (cytosol)
   Genes: (P_lacustris_contig1493_3330_1) or (P_lacustris_contig103_354_1) or (P_lacustris_contig153_3537_1) or (P_lacustris_contig153_3537_1 and P_lacustris_contig153_3538_1) or (P_lacustris_contig550_11941_1) or (P_lacustris_contig272_8088_1) or (P_lacustris_contig153_3538_1) or (P_lacustris_contig472_10974_1)
2. ATP:D-fructose-6-phosphate 2-phosphotransferase
   β-D-fructofuranose 6-phosphate + ATP -> H+ + β-D-fructose 2,6-bisphosphate + ADP  (cytosol)
   Genes: (P_lacustris_contig153_3537_1 and P_lacustris_contig153_3538_1) or (P_lacustris_contig1493_3330_1) or (P_lacustris_contig103_354_1) or (P_lacustris_contig153_3537_1) or (P_lacustris_contig742_14047_1) or (P_lacustris_contig550_11941_1) or (P_lacustris_contig153_3538_1)
Subsystem: fructose 2,6-bisphosphate biosynthesis

1. 2-deoxyglucose-6-phosphatase
   H2O + 2-deoxy-D-glucose 6-phosphate -> 2-deoxy-D-glucose + phosphate  (cytosol)
   Genes: (P_lacustris_contig119_1431_1) or (P_lacustris_contig188_5173_1) or (P_lacustris_contig585_12335_1) or (P_lacustris_contig341_9164_1)
Subsystem: 2-deoxy-D-glucose 6-phosphate degradation

1. 1-phosphatidyl-1D-myo-inositol-4,5-bisphosphate inositoltrisphosphohydrolase
   a 1-phosphatidyl-1D-myo-inositol 4,5-bisphosphate + H2O -> a 1,2-diacyl-sn-glycerol + D-myo-inositol (1,4,5)-trisphosphate + H+  (cytosol)
   Genes: (P_lacustris_contig641_12987_1) or (P_lacustris_contig994_16237_1) or (P_lacustris_contig69_13496_1 and P_lacustris_contig67_13293_1) or (P_lacustris_contig641_12986_1) or (P_lacustris_contig2106_6165_1)
2. RXN-10958
   1-phosphatidyl-1D-myo-inositol 3,5-bisphosphate + H2O -> a 1-phosphatidyl-1D-myo-inositol 5-phosphate + phosphate  (cytosol)
   Genes: (P_lacustris_contig827_14812_1) or (P_lacustris_contig999_16264_1) or (P_lacustris_contig1598_3853_1) or (P_lacustris_contig166_4213_1) or (P_lacustris_contig390_9862_1) or (P_lacustris_contig1154_1191_1) or (P_lacustris_contig258_7745_1) or (P_lacustris_contig465_10870_1) or (P_lacustris_contig565_12100_1) or (P_lacustris_contig292_8421_1) or (P_lacustris_contig1003_142_1) or (P_lacustris_contig696_13547_1)
Subsystem: D-myo-inositol-5-phosphate metabolism

1. Glc3Man9NAc2 oligosaccharide glucosidase
   Glc3Man9(GlcNAc)2-[protein] + H2O -> Glc2Man9(GlcNAc)2-[protein] + β-D-glucopyranose  (cytosol)
   Genes: (P_lacustris_contig852_15041_1) or (P_lacustris_contig852_15042_1) or (P_lacustris_contig134_2406_1 and P_lacustris_contig134_2407_1) or (P_lacustris_contig852_15042_1 and P_lacustris_contig852_15041_1) or (P_lacustris_contig81_14685_1) or (P_lacustris_contig134_2407_1) or (P_lacustris_contig134_2406_1)
2. endo-alpha-D-mannosidase
   GlcMan9(GlcNAc)2-[protein] + H2O -> Man8(GlcNAc)2-[protein] (isomer 8A1,2,3B1,2) + D-glucosyl-α(1→3)- α-D-mannose  (cytosol)
   Genes: (P_lacustris_contig739_14003_1) or (P_lacustris_contig227_6767_1)
Subsystem: protein N-glycosylation processing phase (plants and animals)

1. Glc3Man9NAc2 oligosaccharide glucosidase
   Glc3Man9(GlcNAc)2-[protein] + H2O -> Glc2Man9(GlcNAc)2-[protein] + β-D-glucopyranose  (cytosol)
   Genes: (P_lacustris_contig852_15041_1) or (P_lacustris_contig852_15042_1) or (P_lacustris_contig134_2406_1 and P_lacustris_contig134_2407_1) or (P_lacustris_contig852_15042_1 and P_lacustris_contig852_15041_1) or (P_lacustris_contig81_14685_1) or (P_lacustris_contig134_2407_1) or (P_lacustris_contig134_2406_1)
Subsystem: protein N-glycosylation processing phase (yeast)

1. (1->4)-2-acetamido-2-deoxy-beta-D-glucan glycanohydrolase
   chitin + H2O -> 2 a chitodextrin  (cytosol)
   Genes: (P_lacustris_contig592_12424_1) or (P_lacustris_contig1673_4278_1) or (P_lacustris_contig45_10679_1) or (P_lacustris_contig52_11599_1)
2. N,N'-diacetylchitobiose β-N-acetylglucosaminidase
   N,N'-diacetylchitobiose + H2O -> 2 N-Acetyl-D-glucosamine  (cytosol)
   Genes: (P_lacustris_contig44_10524_1) or (P_lacustris_contig44_10526_1)
Subsystem: chitin degradation III (Serratia)